# PTPN3
Organism: Homo sapiens

Predicted complexes listed under this subunit:
IGF2, IGFBP1, PTPN3 [hu.MAP2]
IGFBP1, PTPN3, ZNF664 [hu.MAP3]
IGFBP1, PTPN3, H1-7, ZNF664 [hu.MAP3]